# Protein homeostasis > autophagy

Organism: Triticum aestivum
Source: MapMan bin assignment (PLAZA 5.0)

Protein homeostasis > autophagy > initiation complex (22):
LOC123054961 LOC123096422 LOC123144066 LOC123055320 LOC123085404 LOC123189927 LOC123105948 LOC123046154 LOC123144952 LOC123091446 LOC123054039 LOC123042871 LOC123132489 LOC123127858 LOC123097938 LOC123137785 LOC123190812 LOC123136560 LOC123099007 LOC123092629 LOC123086602 LOC123093772

Protein homeostasis > autophagy > nucleation complexes (29):
- LOC123044135 (uncharacterized LOC123044135)
- LOC123052014 (uncharacterized LOC123052014)
- LOC123060560 (spindle assembly checkpoint component MAD1)
- LOC123061865 (beclin-1-like protein)
- LOC123061911 (TNF receptor-associated factor homolog 1a)
- LOC123062217 (TNF receptor-associated factor homolog 1b)
- LOC123070560 (beclin-1-like protein)
- LOC123070953 (TNF receptor-associated factor homolog 1b)
- LOC123079349 (TNF receptor-associated factor homolog 1b)
- LOC123102279 (phosphatidylinositol 3-kinase, root isoform)
- LOC123102329 (TNF receptor-associated factor homolog 1a)
- LOC123103108 (uncharacterized LOC123103108)
- LOC123110461 (phosphatidylinositol 3-kinase, root isoform)
- LOC123110538 (TNF receptor-associated factor homolog 1a)
- LOC123111299 (uncharacterized LOC123111299)
- LOC123119462 (phosphatidylinositol 3-kinase, root isoform)
- LOC123119517 (TNF receptor-associated factor homolog 1a)
- LOC123120435 (uncharacterized LOC123120435)
- LOC123128784 (serine/threonine-protein kinase VPS15)
- LOC123137591 (UV radiation resistance-associated gene protein)
- LOC123139144 (serine/threonine-protein kinase VPS15)
- LOC123139258 (TNF receptor-associated factor homolog 1b)
- LOC123145921 (serine/threonine-protein kinase VPS15)
- LOC123182427 (UV radiation resistance-associated gene protein)
- LOC123182557 (TNF receptor-associated factor homolog 1a)
- LOC123187879 (uncharacterized LOC123187879)
- LOC543059 (beclin-1-like protein)
- TraesCS3D03G0236000
- TraesCS6D03G0843000

Protein homeostasis > autophagy > phagophore expansion (86):
LOC100286392, LOC100415828, LOC100415831, LOC123039053, LOC123039964, LOC123040686, LOC123043020, LOC123044698, LOC123045753, LOC123045904, LOC123046780, LOC123048742, LOC123048759, LOC123050924, LOC123052490, LOC123053307, LOC123053635, LOC123053773, LOC123055131, LOC123055254, LOC123055258, LOC123060283, LOC123061479, LOC123062277, LOC123063263,
LOC123068795, LOC123070116, LOC123071037, LOC123072197, LOC123077300, LOC123078562, LOC123079409, LOC123085276, LOC123085611, LOC123092300, LOC123092420, LOC123092766, LOC123097744, LOC123098062, LOC123104479, LOC123111453, LOC123112766, LOC123114245, LOC123120595, LOC123122246, LOC123122801, LOC123127188, LOC123128603, LOC123128734, LOC123129064,
LOC123129356, LOC123132370, LOC123134100, LOC123135681, LOC123135682, LOC123136784, LOC123137309, LOC123138477, LOC123139009, LOC123139945, LOC123144274, LOC123144684, LOC123145868, LOC123146234, LOC123152350, LOC123153225, LOC123156155, LOC123157245, LOC123163972, LOC123166140, LOC123180645, LOC123181691, LOC123181979, LOC123184770, LOC123186882,
LOC123188447, LOC123189527, LOC123189650, LOC123190485, LOC123190985, LOC542962, TraesCS2B03G0326500, TraesCS5A03G0430400, TraesCS6A03G0111900, TraesCS6D03G0733900, TraesCS7B03G0191600

Identifier: 19.3
Parent bin: Protein homeostasis
Child terms with annotated genes: Protein homeostasis > autophagy > initiation complex (22); Protein homeostasis > autophagy > nucleation complexes (29); Protein homeostasis > autophagy > phagophore expansion (86)
